Organism: Micromonospora rosaria. Proteins placed by automatic annotation (unreviewed entries).

Sub-pathway: AMP from IMP
Step 1 of 2: adenylosuccinate synthase (EC 6.3.4.4). Genes: purA (AWW66_16955, A0A136PQT5), purA (AWW66_16910, A0A136PR21)
  IMP + L-aspartate + GTP = N(6)-(1,2-dicarboxyethyl)-AMP + GDP + phosphate + 2 H(+) [RHEA:15753]
Step 2 of 2: adenylosuccinate lyase (EC 4.3.2.2). Genes: AWW66_29800 (A0A136PJ92)
  N(6)-(1,2-dicarboxyethyl)-AMP = fumarate + AMP [RHEA:16853]
  (2S)-2-[5-amino-1-(5-phospho-beta-D-ribosyl)imidazole-4-carboxamido]succinate = 5-amino-1-(5-phospho-beta-D-ribosyl)imidazole-4-carboxamide + fumarate [RHEA:23920]
Step 2 of 2: adenylosuccinate lyase (EC 4.3.2.2). Genes: A0A0P0ISE9, AWW66_31840 (A0A136PI68)
  (2S)-2-[5-amino-1-(5-phospho-beta-D-ribosyl)imidazole-4-carboxamido]succinate = 5-amino-1-(5-phospho-beta-D-ribosyl)imidazole-4-carboxamide + fumarate [RHEA:23920]
  N(6)-(1,2-dicarboxyethyl)-AMP = fumarate + AMP [RHEA:16853]

Not placed at a step:
Other members. Genes: AWW66_10350 (A0A136PU60)

Pathway: AMP biosynthesis via de novo pathway (purine metabolism) in Micromonospora rosaria.
